Integrated stress response (ISR) signaling pathway - Streptococcus macedonicus
KEGG pathway smn04156
Organism: Streptococcus macedonicus (Prokaryotes > Bacteria > Bacilli > Streptococcus)
Derived from the reference map by orthology, which does not show that the pathway is active here.
Class: Cellular Processes > Cell growth and death

## Genes
- SMA_tRNA_11: tRNA-Met [K14230]
- SMA_tRNA_12: tRNA-Met [K14230]
- SMA_tRNA_14: tRNA-Met [K14230]
- SMA_tRNA_35: tRNA-Met [K14230]
- dnaK (SMA_0283): Chaperone protein DnaK [K04043]
- groL (SMA_0134): Heat shock protein 60 family chaperone GroEL [K04077; EC 5.6.1.7]
